Escherichia coli E308
=====================

Carbohydrate-active enzymes of this genome, by CAZy family (locus or protein name [GenBank protein]).
Taxonomy ID: 562
Lineage: cellular organisms; Bacteria; Pseudomonadati; Pseudomonadota; Gammaproteobacteria; Enterobacterales; Enterobacteriaceae; Escherichia
Glycoside Hydrolases (GH) in 51 proteins; GlycosylTransferases (GT) in 40 proteins; Carbohydrate Esterases (CE) in 5 proteins; Carbohydrate-Binding Modules (CBM) in 7 proteins

GH1 (3): DQW89_24905 [AXT83129.1]; DQW89_05440 [AXT83188.1]; DQW89_04530 [AXT79633.1]
GH2 (3): DQW89_11870 [AXT80909.1]; DQW89_18995 (LacZ) [AXT82121.1]; DQW89_03660 [AXT79480.1]
GH3 (2): DQW89_14730 [AXT81385.1]; DQW89_08915 [AXT80405.1]
GH4 (3): DQW89_00105 [AXT78848.1]; DQW89_11235 [AXT80794.1]; DQW89_22570 [AXT82728.1]
GH8 (1): DQW89_01045 [AXT79016.1]
GH13 (4): DQW89_13655 (fragment) [AXT81204.1]; DQW89_00810 [AXT78974.1]; DQW89_21735 (TreC) [AXT82588.1]; DQW89_10195 [AXT80609.1]
GH23 (4): DQW89_21040 [AXT83319.1]; DQW89_06385 [AXT79949.1]; DQW89_04200 [AXT79575.1]; DQW89_14365 [AXT81323.1]
GH23+CBM50+CBM50 (1): DQW89_19860 [AXT82260.1]
GH24 (4): DQW89_13300 [AXT81139.1]; DQW89_16360 [AXT83289.1]; DQW89_12300 [AXT80975.1]; DQW89_05910 [AXT79870.1]
GH25 (1): DQW89_09050 [AXT80429.1]
GH31 (2): DQW89_00340 [AXT78887.1]; DQW89_24105 [AXT83001.1]
GH37 (2): DQW89_01125 (TreF) [AXT79029.1]; DQW89_14335 (TreA) [AXT81319.1]
GH38 (1): DQW89_17025 [AXT81780.1]
GH42 (1): DQW89_19465 [AXT82197.1]
GH53 (1): DQW89_19470 [AXT82198.1]
GH63 (1): DQW89_03640 [AXT79476.1]
GH65 (1): DQW89_13620 [AXT81197.1]
GH73 (1): DQW89_14860 (FlgJ) [AXT81411.1]
GH77 (1): DQW89_01810 [AXT79153.1]
GH102 (1): DQW89_04945 [AXT79698.1]
GH103 (1): DQW89_05515 [AXT79806.1]
GH104 (2): DQW89_07570 [AXT80159.1]; DQW89_15910 [AXT81593.1]
GH186 (2): DQW89_15025 (MdoG) [AXT83274.1]; DQW89_13105 (MdoD) [AXT81110.1]
GHnc (4): DQW89_00815 [AXT78975.1]; DQW89_25840 [AXT83585.1]; EIMP308_0450 [BBU77687.1]; DQW89_14780 [AXT81395.1]
GT2 (10): DQW89_00545 [AXT78926.1]; DQW89_09310 [AXT80471.1]; DQW89_09330 [AXT80475.1]; DQW89_00505 [AXT78918.1]; DQW89_09440 [AXT80496.1]; DQW89_15020 [AXT81442.1]; DQW89_01035 (BcsA) [AXT79014.1]; DQW89_09625 [AXT80529.1]; DQW89_08220 [AXT80280.1]; DQW89_18905 [AXT82105.1]
GT4 (6): DQW89_09385 (WcaL) [AXT80486.1]; DQW89_00475 [AXT78912.1]; DQW89_09320 (WcaC) [AXT80473.1]; DQW89_09450 [AXT80498.1]; DQW89_09355 (WcaI) [AXT80480.1]; DQW89_09455 [AXT80499.1]
GT5 (1): DQW89_01750 [AXT79141.1]
GT8 (3): DQW89_00490 [AXT78915.1]; DQW89_00485 [AXT78914.1]; DQW89_00500 [AXT78917.1]
GT9 (3): DQW89_00520 [AXT78921.1]; DQW89_00515 [AXT78920.1]; DQW89_00470 [AXT78911.1]
GT19 (1): DQW89_20010 [AXT82283.1]
GT20 (1): DQW89_10360 [AXT80635.1]
GT26 (1): DQW89_24530 [AXT83066.1]
GT28 (1): DQW89_20495 (MurG) [AXT82373.1]
GT30 (1): DQW89_00465 [AXT78910.1]
GT35 (2): DQW89_01755 [AXT79142.1]; DQW89_01805 [AXT79152.1]
GT51 (4): DQW89_02955 [AXT79358.1]; DQW89_01940 [AXT79176.1]; DQW89_20180 (MrcB) [AXT82315.1]; DQW89_06600 [AXT79987.1]
GT56 (1): DQW89_24540 [AXT83068.1]
GT83 (1): DQW89_08205 [AXT80277.1]
GT119 (2): DQW89_17515 [AXT81859.1]; DQW89_20500 [AXT82374.1]
GT120 (1): DQW89_24535 [AXT83067.1]
GT121 (1): DQW89_00510 [AXT78919.1]
CE8 (1): DQW89_16810 [AXT81745.1]
CE9 (2): DQW89_17315 [AXT81828.1]; DQW89_03340 (NagA) [AXT79424.1]
CE11 (1): DQW89_20465 (LpxC) [AXT82367.1]
CEnc (1): DQW89_21570 [AXT82561.1]
CBM5+CBM5+CBM5+CBM5+CBM5+GH18 (1): DQW89_02260 [AXT79236.1]
CBM34+GH13 (1): DQW89_18685 [AXT82067.1]
CBM48+GH13 (2): DQW89_01740 [AXT79139.1]; DQW89_01735 [AXT79138.1]
CBM50 (2): DQW89_05305 [AXT79767.1]; DQW89_05710 [AXT79837.1]